Isopentenyl diphosphate biosynthesis via DXP pathway in Paenacidovorax caeni

Class: Isoprenoid biosynthesis. Proteins placed by automatic annotation (unreviewed entries).

Sub-pathway: isopentenyl diphosphate from 1-deoxy-D-xylulose 5-phosphate
Step 1 of 6: 1-deoxy-D-xylulose-5-phosphate reductoisomerase (EC 1.1.1.267). Genes: dxr (SAMN04489707_101262, A0A1I7HTM4)
  2-C-methyl-D-erythritol 4-phosphate + NADP(+) = 1-deoxy-D-xylulose 5-phosphate + NADPH + H(+) [RHEA:13717]
Step 2 of 6: 2-C-methyl-D-erythritol 4-phosphate cytidylyltransferase (EC 2.7.7.60). Genes: ispD (SAMN04489707_10579, A0A1I7KLK1)
  2-C-methyl-D-erythritol 4-phosphate + CTP + H(+) = 4-CDP-2-C-methyl-D-erythritol + diphosphate [RHEA:13429]
Step 3 of 6: 4-(cytidine 5'-diphospho)-2-C-methyl-D-erythritol kinase (EC 2.7.1.148). Genes: ispE (SAMN04489707_1003150, A0A1I7FYT0)
  4-CDP-2-C-methyl-D-erythritol + ATP = 4-CDP-2-C-methyl-D-erythritol 2-phosphate + ADP + H(+) [RHEA:18437]
Step 4 of 6: 2-C-methyl-D-erythritol 2,4-cyclodiphosphate synthase (EC 4.6.1.12). Genes: ispF (SAMN04489707_105710, A0A1I7KLR2)
  4-CDP-2-C-methyl-D-erythritol 2-phosphate = 2-C-methyl-D-erythritol 2,4-cyclic diphosphate + CMP [RHEA:23864]
Step 5 of 6: (E)-4-hydroxy-3-methylbut-2-enyl-diphosphate synthase (flavodoxin) (EC 1.17.7.3). Genes: ispG (SAMN04489707_101914, A0A1I7IT96)
  (2E)-4-hydroxy-3-methylbut-2-enyl diphosphate + oxidized [flavodoxin] + H2O + 2 H(+) = 2-C-methyl-D-erythritol 2,4-cyclic diphosphate + reduced [flavodoxin] [RHEA:43604]
Step 6 of 6: 4-hydroxy-3-methylbut-2-enyl diphosphate reductase (EC 1.17.7.4). Genes: ispH (SAMN04489707_104312, A0A1I7KAE4)
  isopentenyl diphosphate + 2 oxidized [2Fe-2S]-[ferredoxin] + H2O = (2E)-4-hydroxy-3-methylbut-2-enyl diphosphate + 2 reduced [2Fe-2S]-[ferredoxin] + 2 H(+) [RHEA:24488]
  dimethylallyl diphosphate + 2 oxidized [2Fe-2S]-[ferredoxin] + H2O = (2E)-4-hydroxy-3-methylbut-2-enyl diphosphate + 2 reduced [2Fe-2S]-[ferredoxin] + 2 H(+) [RHEA:24825]
